Organism: Erigeron canadensis
Source: MapMan bin assignment (PLAZA 5.0)

Genes assigned to this bin (1):
- ECA246G2438

MapMan bin: Protein biosynthesis > mRNA quality control > NGD No-Go Decay > Ribosome-associated Quality Control (RQC) complex > component RQC1
Identifier: 17.3.3.2.2
Parent bin: Protein biosynthesis > mRNA quality control > NGD No-Go Decay > Ribosome-associated Quality Control (RQC) complex
